AMP biosynthesis via salvage pathway in Rhodoferax koreensis

Class: Purine metabolism. Proteins placed by automatic annotation (unreviewed entries).

Sub-pathway: AMP from ADP
Step 1 of 1: adenylate kinase (EC 2.7.4.3). Genes: adk (RD110_16035, A0A1P8JXP3)
  AMP + ATP = 2 ADP [RHEA:12973]
